Pyridoxine 5'-phosphate biosynthesis in Hymenobacter sedentarius

Class: Cofactor biosynthesis. Proteins placed by automatic annotation (unreviewed entries).

Sub-pathway: pyridoxine 5'-phosphate from D-erythrose 4-phosphate
Step 5 of 5: pyridoxine 5'-phosphate synthase (EC 2.6.99.2). Genes: pdxJ (AUC43_02350, A0A0U4C737)
  3-amino-2-oxopropyl phosphate + 1-deoxy-D-xylulose 5-phosphate = pyridoxine 5'-phosphate + phosphate + 2 H2O + H(+) [RHEA:15265]
